Organism: Olea europaea
Source: MapMan bin assignment (PLAZA 5.0)

Genes assigned to this bin (3):
- Oeu011708.1
- Oeu044550.1
- Oeu049928.1

MapMan bin: External stimuli response > symbiont > lipid biosynthesis > glycerol-3-phosphate acyl transferase (RAM2)
Identifier: 26.10.3.2
Parent bin: External stimuli response > symbiont > lipid biosynthesis
